Organism: Rattus norvegicus

Receptors in cell-cell communication lists:
1. Fgfr1 (Fibroblast growth factor receptor 1): listed by ConnectomeDB2025; inferred from the human pair; PMID 11486033
2. Fgfr2: listed by ConnectomeDB2025; inferred from the human pair; PMID 11486033
3. Fgfr3: listed by ConnectomeDB2025; inferred from the human pair; PMID 11486033
4. Fgfr4 (Fibroblast growth factor receptor 4): listed by ConnectomeDB2025; inferred from the human pair; PMID 8663044
5. Fgfrl1 (Fibroblast growth factor receptor-like 1): listed by ConnectomeDB2025; inferred from the human pair; PMID 19920134
6. Nrp1 (Neuropilin-1): listed by ConnectomeDB2025; inferred from the human pair; PMID 15695515

Ligand: Fgf4